Metabolic network bigg_Recon3D of Homo sapiens (Human): one group of reactions.

- HMR 7903 (HMR_7903): malonate [extracellular region] <=> malonate [cytoplasm]
- Organic anion transporter 5 Utilized transport (r2343): dehydroepiandrosterone 3-sulfate [extracellular region] <=> dehydroepiandrosterone 3-sulfate [cytoplasm]. Genes: SLC22A10
- Dheas intracellular transport (DHEAStr): dehydroepiandrosterone 3-sulfate [endoplasmic reticulum] <=> dehydroepiandrosterone 3-sulfate [cytoplasm]
- Transport of 1-Palmitoylglycerophosphocholine (PEPALM_HSASBCt): 1-hexadecanoyl-sn-glycero-3-phosphocholine [cytoplasm] + ATP [cytoplasm] + H2O [cytoplasm] => 1-hexadecanoyl-sn-glycero-3-phosphocholine [extracellular region] + ADP [cytoplasm] + H(+) [cytoplasm] + phosphate [cytoplasm]. Genes: ABCA1 or ABCB4 or ATP10A or ATP8B1 or ATP8B2
- Transport of 1-Palmitoleoylglycerophosphocholine (Delta 9) (PCHOLPALME_HSABCt): ATP [cytoplasm] + 1-(9Z-hexadecenoyl)-sn-glycero-3-phosphocholine [cytoplasm] + H2O [cytoplasm] => ADP [cytoplasm] + 1-(9Z-hexadecenoyl)-sn-glycero-3-phosphocholine [extracellular region] + H(+) [cytoplasm] + phosphate [cytoplasm]. Genes: ABCA1 or ABCB4 or ATP10A or ATP8B1 or ATP8B2
- Transport of 1-Stearoylglycerophosphocholine (PCHOLSTE_HSABCt): ATP [cytoplasm] + 1-octadecanoyl-sn-glycero-3-phosphocholine [cytoplasm] + H2O [cytoplasm] => ADP [cytoplasm] + 1-octadecanoyl-sn-glycero-3-phosphocholine [extracellular region] + H(+) [cytoplasm] + phosphate [cytoplasm]. Genes: ABCA1 or ABCB4 or ATP10A or ATP8B1 or ATP8B2
- Transport of 1-Oleoylglycerophosphocholine (Delta 9) (PCHOLOLE_HSABCt): ATP [cytoplasm] + 1-(9Z-octadecenoyl)-sn-glycero-3-phosphocholine [cytoplasm] + H2O [cytoplasm] => ADP [cytoplasm] + 1-(9Z-octadecenoyl)-sn-glycero-3-phosphocholine [extracellular region] + H(+) [cytoplasm] + phosphate [cytoplasm]. Genes: ABCA1 or ABCB4 or ATP10A or ATP8B1 or ATP8B2
- Transport of 1-Linoleoylglycerophosphocholine (Delta 9, 12) (PCHOLLINL_HSABCt): 1-(9Z,12Z)-octadecadienoyl-sn-glycero-3-phosphocholine [cytoplasm] + ATP [cytoplasm] + H2O [cytoplasm] => 1-(9Z,12Z)-octadecadienoyl-sn-glycero-3-phosphocholine [extracellular region] + ADP [cytoplasm] + H(+) [cytoplasm] + phosphate [cytoplasm]. Genes: ABCA1 or ABCB4 or ATP10A or ATP8B1 or ATP8B2
- Transport of behenoylcoa into peroxisomes (DOCOSCOAtxc): ATP [cytoplasm] + docosanoyl-CoA [cytoplasm] + H2O [cytoplasm] => ADP [cytoplasm] + H(+) [cytoplasm] + docosanoyl-CoA [peroxisome] + phosphate [cytoplasm]. Genes: ABCD1 and ABCD2
- Transport of 13(S)-HPODE, Diffusion (C04717td): (13S)-hydroperoxy-(9Z,11E)-octadecadienoate [extracellular region] <=> (13S)-hydroperoxy-(9Z,11E)-octadecadienoate [cytoplasm]
- HMR 0170 (HMR_0170): heptanoate [extracellular region] <=> heptanoate [cytoplasm]. Genes: 11000_AT1 or CD36 or FABP4 or FABP5 or FABP6 or FABP7 or FABP9 or FABP3 or FABP2 or FABP1 or FABP12 or SLC27A1 or SLC27A4 or SLC27A6
- Deoxyribose transport via diffusion (DRIBt): 2-deoxy-D-ribose [extracellular region] <=> 2-deoxy-D-ribose [cytoplasm]
- L-fucose efflux from lysosome (FUCtly): alpha-L-fucose [lysosome] => alpha-L-fucose [cytoplasm]
- FADH2 transporter, endoplasmic reticulum (FADH2tru): FADH2 [cytoplasm] => FADH2 [endoplasmic reticulum]
- FADH2 transport, glyoxysome (FADH2tx): FADH2 [peroxisome] <=> FADH2 [cytoplasm]
- Butanoyl-CoA transport (mitochondria) (FA40COAtm): butanoyl-CoA [cytoplasm] => butanoyl-CoA [mitochondrion]
- Transport of Methylmalonate, Mitochondrial (MMALtm): methylmalonate [cytoplasm] <=> methylmalonate [mitochondrion]
- Transport of 3-Hydroxyanthranilate (3ANTHRNtr): 3-hydroxyanthranilate [extracellular region] <=> 3-hydroxyanthranilate [cytoplasm]
- Transport of 2-Methyl-3-Oxopropanoate, Mitochondrial (2MOPtm): 2-methyl-3-oxopropanoate [cytoplasm] => 2-methyl-3-oxopropanoate [mitochondrion]
- Transport of Desmosterol, Extracellular Space, within Lipoproteins (DSMSTEROLte): desmosterol [cytoplasm] => desmosterol [extracellular region]
- Transport of Desmosterol, Endoplasmatic Reticulum, within Lipoproteins (DSMSTEROLtr): desmosterol [endoplasmic reticulum] => desmosterol [cytoplasm]
- Diffusion of N(2)-Acetyl-L-Ornithine (ACORNt): N(2)-acetyl-L-ornithine [extracellular region] <=> N(2)-acetyl-L-ornithine [cytoplasm]
- Transport of 5, 6-Dihydrouracil, Diffusion (56DURAtd): 5,6-dihydrouracil [extracellular region] <=> 5,6-dihydrouracil [cytoplasm]
- Galactocerebroside Intracellular Transport (GALSIDEter): a beta-D-galactosyl-(1<->1')-N-acylsphing-4-enine [endoplasmic reticulum] <=> a beta-D-galactosyl-(1<->1')-N-acylsphing-4-enine [cytoplasm]
- Galactocerebroside intracellular transport (GALSIDEtg): a beta-D-galactosyl-(1<->1')-N-acylsphing-4-enine [Golgi apparatus] <=> a beta-D-galactosyl-(1<->1')-N-acylsphing-4-enine [cytoplasm]
- Galactocerebroside intracellular transport (GALSIDEtl): a beta-D-galactosyl-(1<->1')-N-acylsphing-4-enine [lysosome] <=> a beta-D-galactosyl-(1<->1')-N-acylsphing-4-enine [cytoplasm]
- Galactocerebroside Intracellular Transport (GALSIDEtn): a beta-D-galactosyl-(1<->1')-N-acylsphing-4-enine [cytoplasm] <=> a beta-D-galactosyl-(1<->1')-N-acylsphing-4-enine [nucleus]
- GDP intracellular transport (GDPtg): GDP [Golgi apparatus] <=> GDP [cytoplasm]
- Transport of D-Glucuronate (GLCURtr): D-glucuronate [extracellular region] <=> D-glucuronate [cytoplasm]
- Glucuronate endoplasmic reticular transport (GLCURter): D-glucuronate [cytoplasm] => D-glucuronate [endoplasmic reticulum]
- GMP transport (Golgi) (GMPtg): GMP [Golgi apparatus] <=> GMP [cytoplasm]
- HMR 7727 (HMR_7727): GMP [lysosome] <=> GMP [cytoplasm]
- GMP nuclear transport (GMPtn): GMP [cytoplasm] <=> GMP [nucleus]
- Guanosine facilated transport in cytosol (GSNt): guanosine [extracellular region] <=> guanosine [cytoplasm]. Genes: SLC29A1 or SLC29A2
- Guanosine facilated transport from lysosome (GSNtl): guanosine [lysosome] <=> guanosine [cytoplasm]. Genes: SLC29A3
- Guanosine transport in via proton symport (GSNt2): H(+) (translocated) [extracellular region] + guanosine [extracellular region] <=> H(+) (translocated) [cytoplasm] + guanosine [cytoplasm]. Genes: SLC28A3
- Transport of (S)-3-Hydroxydecanoyl-CoA from mitochondria into the cytosol (HDCACBP): (3S)-hydroxydecanoyl-CoA [cytoplasm] <=> (3S)-hydroxydecanoyl-CoA [mitochondrion]. Genes: DBI
- Hdd2coa intracellular transport (HDD2COAtx): (2E)-hexadecenoyl-CoA [peroxisome] <=> (2E)-hexadecenoyl-CoA [cytoplasm]
- Transport of (S)-3-Hydroxydodecanoyl-CoA from mitochondria into the cytosol (HDDACBP): (3S)-3-hydroxydodecanoyl-CoA [cytoplasm] <=> (3S)-3-hydroxydodecanoyl-CoA [mitochondrion]. Genes: DBI
- Transport of 3-hydroxyhexadecanoylcoa from mitochondria into the cytosol (HDECAACBP): (3R)-hydroxyhexadecanoyl-CoA [cytoplasm] <=> (3R)-hydroxyhexadecanoyl-CoA [mitochondrion]. Genes: DBI
- Hydroxymethylglutaryl-CoA reversible peroxisomal transport (HMGCOAtx): (3S)-3-hydroxy-3-methylglutaryl-CoA [peroxisome] <=> (3S)-3-hydroxy-3-methylglutaryl-CoA [cytoplasm]
- Hydroxymethylglutaryl CoA reversible mitochondrial transport (HMGCOAtm): (3S)-3-hydroxy-3-methylglutaryl-CoA [cytoplasm] <=> (3S)-3-hydroxy-3-methylglutaryl-CoA [mitochondrion]
- Transport of (S)-3-Hydroxytetradecanoyl-CoA from mitochondria into the cytosol (HTDCACBP): (3S)-hydroxytetradecanoyl-CoA [cytoplasm] <=> (3S)-hydroxytetradecanoyl-CoA [mitochondrion]. Genes: DBI
- Transport of IMP (IMPtr): IMP [extracellular region] <=> IMP [cytoplasm]
- Inositol transport via sodium symport (INSTt4): myo-inositol [extracellular region] + Na(+) [extracellular region] <=> myo-inositol [cytoplasm] + Na(+) [cytoplasm]. Genes: SLC5A3
- Inositol transport in via proton symport (INSTt2): H(+) (translocated) [extracellular region] + myo-inositol [extracellular region] <=> H(+) (translocated) [cytoplasm] + myo-inositol [cytoplasm]. Genes: SLC2A13
- Transport reaction (r0826): myo-inositol [cytoplasm] => myo-inositol [endoplasmic reticulum]
- Inosine transport (diffusion) (INSt): inosine [extracellular region] <=> inosine [cytoplasm]. Genes: SLC29A1 or SLC29A2
- Inosine transport in via proton symport (INSt2): H(+) (translocated) [extracellular region] + inosine [extracellular region] <=> H(+) (translocated) [cytoplasm] + inosine [cytoplasm]. Genes: SLC28A3
- Lactose transport from Golgi to extracellular (via vesicle) (LCTStg): lactose [Golgi apparatus] => lactose [extracellular region]
- Transport of Lignocericyl Coenzyme A from Cytosol to Peroxisome. (LGNCCOAtcx_1): tetracosanoyl-CoA [cytoplasm] + ATP [cytoplasm] + H2O [cytoplasm] => tetracosanoyl-CoA [peroxisome] + ADP [cytoplasm] + H(+) [cytoplasm] + phosphate [cytoplasm]. Genes: ABCD1 and ABCD2
- Fatty acid intracellular transport (TTCCOAtx): tetracosanoyl-CoA [peroxisome] <=> tetracosanoyl-CoA [cytoplasm]
- HMR 8590 (HMR_8590): alpha-maltotriose [lysosome] <=> alpha-maltotriose [cytoplasm]
- Inositol hexakisphosphate nuclear transport diffusion (MINOHPtn): 1D-myo-inositol hexakisphosphate [cytoplasm] <=> 1D-myo-inositol hexakisphosphate [nucleus]
- Uptake of nifedipine into enterocytes (NFDtd/NIFEDIPINEte): nifedipine [extracellular region] <=> nifedipine [cytoplasm]
- Testosterone transport (TSTSTERONEt): testosterone [extracellular region] <=> testosterone [cytoplasm]
- Testosterone intracellular transport (TSTSTERONEtr): testosterone [endoplasmic reticulum] <=> testosterone [cytoplasm]
- Fatty acid intracellular transport (OCCOAtx): octanoyl-CoA [peroxisome] <=> octanoyl-CoA [cytoplasm]
- Octanoyl-CoA transport, diffusion (OCCOAtm): octanoyl-CoA [cytoplasm] => octanoyl-CoA [mitochondrion]
- Uptake of octadecanoate (n-C18:0) by the enterocytes (OCDCAFATPc): CoA [cytoplasm] + ATP [cytoplasm] + octadecanoate [extracellular region] => octadecanoyl-CoA [cytoplasm] + diphosphate [cytoplasm] + AMP [cytoplasm]
- Fatty acid intracellular transport (ODECOAtx): (9Z)-octadecenoyl-CoA [peroxisome] <=> (9Z)-octadecenoyl-CoA [cytoplasm]
- Postulated transport reaction (r1467): (9Z)-octadecenoyl-CoA [cytoplasm] <=> (9Z)-octadecenoyl-CoA [mitochondrion]
- Uptake of Hexadecanoate by the enterocytes (PALFATPtc): hexadecanoate [extracellular region] + CoA [cytoplasm] + ATP [cytoplasm] => hexadecanoyl-CoA [cytoplasm] + diphosphate [cytoplasm] + AMP [cytoplasm]. Genes: SLC27A4
- PAPSitr (PAPSitr): 3'-phosphoadenylyl sulfate [endoplasmic reticulum] <=> 3'-phosphoadenylyl sulfate [cytoplasm]
- 3'-Phosphoadenylyl sufate Golgi transport (PAPStg): 3'-phosphoadenylyl sulfate [Golgi apparatus] <=> 3'-phosphoadenylyl sulfate [cytoplasm]. Genes: SLC35B2
- PAPitr (PAPitr): adenosine 3',5'-bisphosphate [endoplasmic reticulum] <=> adenosine 3',5'-bisphosphate [cytoplasm]
- Adenosine 3',5'-bisphosphate Golgi transport (PAPtg): adenosine 3',5'-bisphosphate [Golgi apparatus] => adenosine 3',5'-bisphosphate [cytoplasm]
- Transport of Palmitoyl Coenzyme A (PMTCOAFABP1tc_1): hexadecanoyl-CoA [endoplasmic reticulum] <=> hexadecanoyl-CoA [cytoplasm]. Genes: FABP1
- Fatty acid intracellular transport (PMTCOAtx): hexadecanoyl-CoA [peroxisome] <=> hexadecanoyl-CoA [cytoplasm]
- Postulated transport reaction (r1292): propanoyl-CoA [peroxisome] <=> propanoyl-CoA [cytoplasm]
- Propanoyl-CoA transport, mitochondria (PPCOAtm): propanoyl-CoA [cytoplasm] <=> propanoyl-CoA [mitochondrion]
- Prostaglandin uniport (PROSTGF2t): prostaglandin F2alpha [extracellular region] <=> prostaglandin F2alpha [cytoplasm]. Genes: SLC22A2 or SLC22A1
- Free diffusion (r0840): alpha-D-ribofuranose 5-phosphate [endoplasmic reticulum] <=> alpha-D-ribofuranose 5-phosphate [cytoplasm]
- Sph1p transport (SPH1Pte): sphinganine 1-phosphate [extracellular region] <=> sphinganine 1-phosphate [cytoplasm]
- Sphinganine 1 phosphate endoplasmic reticular transport (SPH1Pter): sphinganine 1-phosphate [endoplasmic reticulum] <=> sphinganine 1-phosphate [cytoplasm]
- Sphingosine-1-phosphate transport (SPHS1Pte): sphing-4-enine 1-phosphate [extracellular region] <=> sphing-4-enine 1-phosphate [cytoplasm]
- Sphingosine-1-phosphate transport (SPHS1Ptr): sphing-4-enine 1-phosphate [endoplasmic reticulum] <=> sphing-4-enine 1-phosphate [cytoplasm]
- Transport of Stearoyl-CoA from cytosol to peroxisomes (STCOATxc): octadecanoyl-CoA [cytoplasm] + ATP [cytoplasm] + H2O [cytoplasm] => octadecanoyl-CoA [peroxisome] + ADP [cytoplasm] + H(+) [cytoplasm] + phosphate [cytoplasm]. Genes: ABCD1
- Bile Acid Transport by ABCa8 (TCHOLABCtc): taurocholate [extracellular region] + ATP [cytoplasm] + H2O [cytoplasm] => taurocholate [cytoplasm] + ADP [cytoplasm] + H(+) [cytoplasm] + phosphate [cytoplasm]. Genes: ABCA8
- Transport of Trehalose, Reversible (TREt): alpha,alpha-trehalose [extracellular region] <=> alpha,alpha-trehalose [cytoplasm]
- Uptake of uptake of Hexadecanoate by the enterocytes by the enterocytes (TTDCAFATPc): CoA [cytoplasm] + ATP [cytoplasm] + tetradecanoate [extracellular region] => tetradecanoyl-CoA [cytoplasm] + diphosphate [cytoplasm] + AMP [cytoplasm]
- Transport of UDP-Glucuronate (UDPGLCURtr): UDP-alpha-D-glucuronate [extracellular region] <=> UDP-alpha-D-glucuronate [cytoplasm]
- Utilized transport (r2519): UDP-alpha-D-glucuronate [endoplasmic reticulum] <=> UDP-alpha-D-glucuronate [cytoplasm]
- Udp intracellular transport (UDPtl): UDP [lysosome] <=> UDP [cytoplasm]
- UMP transport (ER) (UMPtr): UMP [endoplasmic reticulum] <=> UMP [cytoplasm]
- HMR 7715 (HMR_7715): UMP [lysosome] <=> UMP [cytoplasm]
- Uridine facilated transport in cytosol (URIt): uridine [extracellular region] <=> uridine [cytoplasm]. Genes: SLC29A1 or SLC29A2
- Uridine facilated transport from lysosome (Uritl): uridine [lysosome] <=> uridine [cytoplasm]. Genes: SLC29A3
- Uridine transport in nucleus (Uritn): uridine [cytoplasm] <=> uridine [nucleus]
- Uridine transport in via proton symport (URIt2): H(+) (translocated) [extracellular region] + uridine [extracellular region] <=> H(+) (translocated) [cytoplasm] + uridine [cytoplasm]. Genes: SLC28A3
- Uridine transport in via sodium symport (URIt4): uridine [extracellular region] + Na(+) [extracellular region] => uridine [cytoplasm] + Na(+) [cytoplasm]. Genes: SLC28A1 or SLC28A2 or SLC28A3
- Facilitated diffusion (r0892): UTP [extracellular region] <=> UTP [cytoplasm]
- UTP diffusion in nucleus (UTPtn): UTP [cytoplasm] <=> UTP [nucleus]
- HMR 8056 (HMR_8056): monohydroxylated nifedipine [extracellular region] <=> monohydroxylated nifedipine [cytoplasm]
- Omega hydroxy testosterone transport (WHTSTSTERONEte): 19-hydroxytestosterone [extracellular region] <=> 19-hydroxytestosterone [cytoplasm]
- Omega Hydroxy Testosterone Transport (WHTSTSTERONEtr): 19-hydroxytestosterone [endoplasmic reticulum] <=> 19-hydroxytestosterone [cytoplasm]
- Transport of XMP (XMPtr): XMP [extracellular region] <=> XMP [cytoplasm]
- Transport of 26-Hydroxycholesterol, Extracellular Space, within Lipoproteins (XOL27OHte): 26-hydroxycholesterol [cytoplasm] => 26-hydroxycholesterol [extracellular region]
- HMR 1764 (HMR_1764/XOL27OHtmc): 26-hydroxycholesterol [cytoplasm] <=> 26-hydroxycholesterol [mitochondrion]
- 27 hydroxy cholesterol transport (XOL27OHtm): 26-hydroxycholesterol [endoplasmic reticulum] <=> 26-hydroxycholesterol [mitochondrion]
- Transport of Xanthosine (XTSNtr): xanthosine [extracellular region] <=> xanthosine [cytoplasm]
- ATP-Binding Cassette (ABC) (r1532_1): 2,4-dinitrophenyl-S-glutathione [cytoplasm] + ATP [cytoplasm] + H2O [cytoplasm] => 2,4-dinitrophenyl-S-glutathione [extracellular region] + ADP [cytoplasm] + H(+) [cytoplasm] + phosphate [cytoplasm]. Genes: ABCC5
- Organic anion transporter 5 Utilized transport (r2347): thromboxane B2 [extracellular region] <=> thromboxane B2 [cytoplasm]. Genes: SLC22A10
- HMR 1316 (HMR_1316): thromboxane B2 [endoplasmic reticulum] <=> thromboxane B2 [cytoplasm]
- Organic anion transporter 5 Utilized transport (r2352): 3,3',5'-triiodo-L-thyronine [extracellular region] <=> 3,3',5'-triiodo-L-thyronine [cytoplasm]. Genes: SLC22A10
- Organic anion transporter 5 Utilized transport (r2361): prostaglandin D2 [extracellular region] <=> prostaglandin D2 [cytoplasm]. Genes: SLC22A10
- HMR 1331 (HMR_1331): prostaglandin D2 [endoplasmic reticulum] <=> prostaglandin D2 [cytoplasm]
- Ganglioside Gm2 Endocytosis (GM2tg): a ganglioside GM2 (d18:1(4E)) [extracellular region] => a ganglioside GM2 (d18:1(4E)) [Golgi apparatus]
- Ganglioside Gm2 Endocytosis (GM2tl): a ganglioside GM2 (d18:1(4E)) [extracellular region] => a ganglioside GM2 (d18:1(4E)) [lysosome]
- Ganglioside Gm1 Endocytosis (GM1tg): a ganglioside GM1 (d18:1(4E)) [extracellular region] => a ganglioside GM1 (d18:1(4E)) [Golgi apparatus]
- Ganglioside Gm1 Endocytosis (GM1tl): a ganglioside GM1 (d18:1(4E)) [extracellular region] => a ganglioside GM1 (d18:1(4E)) [lysosome]
- HMR 0831 (HMR_0831): a ganglioside GM1 (d18:1(4E)) [lysosome] <=> a ganglioside GM1 (d18:1(4E)) [cytoplasm]
- N-acetylneuraminate proton symport (ACNAMt2): H(+) (translocated) [extracellular region] + N-acetyl-beta-neuraminate [extracellular region] => H(+) (translocated) [cytoplasm] + N-acetyl-beta-neuraminate [cytoplasm]
- N-acetylneuraminate transport into lysososme (ACNAMlt): H(+) (translocated) [lysosome] + N-acetyl-beta-neuraminate [lysosome] <=> H(+) (translocated) [cytoplasm] + N-acetyl-beta-neuraminate [cytoplasm]. Genes: SLC17A5
- N-Acetylneuraminate Export (ACNAMtr): N-acetyl-beta-neuraminate [cytoplasm] => N-acetyl-beta-neuraminate [extracellular region]
- N-acetylneuraminate nuclear import (ACNAMtn): N-acetyl-beta-neuraminate [cytoplasm] => N-acetyl-beta-neuraminate [nucleus]
- Transport reaction (r1375): N,N'-diacetylchitobiose [extracellular region] => N,N'-diacetylchitobiose [lysosome]
- Transport of Hexanoate, Cytosol (HXCOAte): hexanoyl-CoA [extracellular region] <=> hexanoyl-CoA [cytoplasm]
- Transport of Hexanoate, Peroxisome (HXCOAtx): hexanoyl-CoA [peroxisome] <=> hexanoyl-CoA [cytoplasm]
- Transport of Hexanoyl Coenzyme A (N-C6:0CoA) from Mitochondria into Cytosol (HEXCOAACBP): hexanoyl-CoA [mitochondrion] => hexanoyl-CoA [cytoplasm]. Genes: DBI
- HMR 0182 (HMR_0182): decanoyl-CoA [cytoplasm] <=> decanoyl-CoA [mitochondrion]
- Transport of 2-methylcrotonoyl-CoA into cytosol (2MB2COAc): (2E)-2-methylbut-2-enoyl-CoA [cytoplasm] <=> (2E)-2-methylbut-2-enoyl-CoA [mitochondrion]. Genes: DBI
- Transport of 5-S-methyl-5-thioadenosine (5MTAte): S-methyl-5'-thioadenosine [extracellular region] <=> S-methyl-5'-thioadenosine [cytoplasm]
- Acetyl-coa transport (ACCOAtr): acetyl-CoA [endoplasmic reticulum] <=> acetyl-CoA [cytoplasm]. Genes: SLC33A1
- HMR 3106 (HMR_3106): acetyl-CoA [peroxisome] <=> acetyl-CoA [cytoplasm]
- Acetyl-coa transport (ACCOAgt): acetyl-CoA [Golgi apparatus] <=> acetyl-CoA [cytoplasm]. Genes: SLC33A1
- Acetyl CoA transport nuclear (ACCOAtn): acetyl-CoA [cytoplasm] <=> acetyl-CoA [nucleus]
- Postulated transport reaction (r0968): N-acetyl-D-mannosamine [endoplasmic reticulum] => N-acetyl-D-mannosamine [extracellular region]
- Adenosine facilated transport in cytosol (ADNt): adenosine [extracellular region] <=> adenosine [cytoplasm]. Genes: SLC29A1 or SLC29A2
- Adenosine facilated transport from lysosome (ADNtl): adenosine [lysosome] <=> adenosine [cytoplasm]. Genes: SLC29A3
- Equilibrative nucleoside transporter, mitochondrial (ADNtm): adenosine [cytoplasm] <=> adenosine [mitochondrion]. Genes: SLC29A1
- Adenosine transport in via proton symport (ADNt2): H(+) (translocated) [extracellular region] + adenosine [extracellular region] <=> H(+) (translocated) [cytoplasm] + adenosine [cytoplasm]. Genes: SLC29A4 or SLC28A3
- ADPribose transport (ADPRIBt): ADP-beta-D-ribose [extracellular region] => ADP-beta-D-ribose [cytoplasm]. Genes: CD38
- Transport of S-adenosyl-L-homocysteine (AHCYSte): S-adenosyl-L-homocysteine [extracellular region] <=> S-adenosyl-L-homocysteine [cytoplasm]
- S-Adenosyl-L-homocysteine intracellular diffusion (AHCYStr): S-adenosyl-L-homocysteine [endoplasmic reticulum] <=> S-adenosyl-L-homocysteine [cytoplasm]
- S adenosyl L homocysteine reversible transport mitochondrial (AHCYStm): S-adenosyl-L-homocysteine [cytoplasm] <=> S-adenosyl-L-homocysteine [mitochondrion]
- Assumed Passive Diffusion into Extracellular Space (AMETAMte): S-adenosyl 3-(methylsulfanyl)propylamine [extracellular region] <=> S-adenosyl 3-(methylsulfanyl)propylamine [cytoplasm]
- S-Adenosyl-L-methionine reversible transport, mitochondrial (AMETt2m): S-adenosyl-L-homocysteine [cytoplasm] + S-adenosyl-L-methionine [mitochondrion] <=> S-adenosyl-L-homocysteine [mitochondrion] + S-adenosyl-L-methionine [cytoplasm]. Genes: SLC25A26
- Fatty acid intracellular transport (ARACHDCOAtx): (5Z,8Z,11Z,14Z)-eicosatetraenoyl-CoA [peroxisome] <=> (5Z,8Z,11Z,14Z)-eicosatetraenoyl-CoA [cytoplasm]
- HMR 9019 (HMR_9019): CDP [cytoplasm] => CDP [mitochondrion]
- Postulated Transport Reaction (r0886): CMP [endoplasmic reticulum] <=> CMP [cytoplasm]
- HMR 7720 (HMR_7720): CMP [lysosome] <=> CMP [cytoplasm]
- Carnitine-propcarnitine carrier, peroxisomal (CRNCAR3tp): (R)-carnitine [cytoplasm] + O-propanoyl-(R)-carnitine [peroxisome] => (R)-carnitine [peroxisome] + O-propanoyl-(R)-carnitine [cytoplasm]
- Mitochondrial Carrier (Mc) (r2437): (R)-carnitine [cytoplasm] + O-propanoyl-(R)-carnitine [mitochondrion] <=> (R)-carnitine [mitochondrion] + O-propanoyl-(R)-carnitine [cytoplasm]. Genes: SLC25A20
- CTP diffusion in nucleus (CTPtn): CTP [cytoplasm] <=> CTP [nucleus]
- Cytidine facilated transport in cytosol (CYTDt): cytidine [extracellular region] <=> cytidine [cytoplasm]. Genes: SLC29A1 or SLC29A2
- Cytidine facilated transport from lysosome (CYTDtl): cytidine [lysosome] <=> cytidine [cytoplasm]. Genes: SLC29A3
- Cytidine facilated transport in mitochondria (CYTDtm): cytidine [cytoplasm] <=> cytidine [mitochondrion]. Genes: SLC29A1
- Cytidine transport in nucleus (CYTDtn): cytidine [cytoplasm] <=> cytidine [nucleus]
- Cytidine transport in via sodium symport (CYTDt4): cytidine [extracellular region] + Na(+) [extracellular region] => cytidine [cytoplasm] + Na(+) [cytoplasm]. Genes: SLC28A1 or SLC28A3
- Digalside hs intracellular transport (DIGALSIDEtg): Digalactosylceramide [Golgi apparatus] <=> Digalactosylceramide [cytoplasm]
- Digalside hs intracellular transport (DIGALSIDEtl): Digalactosylceramide [lysosome] <=> Digalactosylceramide [cytoplasm]
- Fatty acyl-CoA peroxisomal transport via ABC system (16:0) (FA160COAabcp_1): hexadecanoyl-CoA [cytoplasm] + ATP [cytoplasm] + H2O [cytoplasm] => hexadecanoyl-CoA [peroxisome] + ADP [cytoplasm] + H(+) [cytoplasm] + phosphate [cytoplasm]. Genes: ABCD1
- Gulonolactone endoplasmic reticular transport (GULLACter): L-gulono-1,4-lactone [cytoplasm] => L-gulono-1,4-lactone [endoplasmic reticulum]
- NO transport (diffusion) (NOt): nitric oxide [extracellular region] <=> nitric oxide [cytoplasm]
- Superoxide anion transport via diffusion (extracellular) (O2St): superoxide [extracellular region] <=> superoxide [cytoplasm]
- Superoxide anion transport via diffusion (peroxisome) (O2Stx): superoxide [peroxisome] <=> superoxide [cytoplasm]
- Superoxide anion transport via diffusion (mitochondria) (O2Stm): superoxide [cytoplasm] <=> superoxide [mitochondrion]
- Superoxide anion transport via diffusion (nucleus) (O2Stn): superoxide [cytoplasm] <=> superoxide [nucleus]
- Phosphatidate scramblase (PA_HSter): phosphatidate(2-) [endoplasmic reticulum] <=> phosphatidate(2-) [cytoplasm]
- Phosphatidate scramblase (PA_HStg): phosphatidate(2-) [Golgi apparatus] <=> phosphatidate(2-) [cytoplasm]
- Transport of Phosphatidate, Mitochondrial (PA_HStm): phosphatidate(2-) [cytoplasm] <=> phosphatidate(2-) [mitochondrion]
- Phosphatidate transport, nuclear (PA_HStn): phosphatidate(2-) [cytoplasm] <=> phosphatidate(2-) [nucleus]
- Transport of O-Phospho-L-Serine, Diffusion (PSERtr): O-phospho-L-serine [extracellular region] <=> O-phospho-L-serine [cytoplasm]
- Galactose transport (uniport) (GALt1r): alpha-D-galactose [extracellular region] <=> alpha-D-galactose [cytoplasm]. Genes: SLC2A10 or SLC2A1 or SLC2A2 or SLC2A3 or SLC2A8
- Galactose efflux from lysosome (GALtly): alpha-D-galactose [lysosome] => alpha-D-galactose [cytoplasm]
- Guanine transport (GUAt): guanine [extracellular region] <=> guanine [cytoplasm]. Genes: SLC29A2
- Hypoxanthine transport (HYXNt): hypoxanthine [extracellular region] <=> hypoxanthine [cytoplasm]. Genes: SLC29A2
- Hypoxanthine diffusion in peroxisome (HXANtx): hypoxanthine [cytoplasm] => hypoxanthine [peroxisome]
- Glucose 6 phosphate endoplasmic reticular transport via diffusion (G6Pter): D-glucose 6-phosphate [endoplasmic reticulum] <=> D-glucose 6-phosphate [cytoplasm]. Genes: 2542_AT1
- Fatty acid transport via diffusion (ELAIDt): (9E)-octadecenoate [extracellular region] <=> (9E)-octadecenoate [cytoplasm]. Genes: SLC27A2
- Vesicular transport (r1301): (9Z)-octadecenoate [lysosome] => (9Z)-octadecenoate [endoplasmic reticulum]
- Octadecenoate n C181 transport in via uniport (OCDCEAt): (9Z)-octadecenoate [extracellular region] <=> (9Z)-octadecenoate [cytoplasm]. Genes: SLC27A5
- Transport of octadecenoyl coA into the enterocytes (OCDEAFABP1tc): (9Z)-octadecenoate [endoplasmic reticulum] <=> (9Z)-octadecenoate [cytoplasm]. Genes: FABP1
- Vesicular transport (r1302): (9Z)-octadecenoate [lysosome] <=> (9Z)-octadecenoate [cytoplasm]
- Transport of Phosphatidylserine (PSt3): Phosphatidylserine (homo sapiens) [extracellular region] <=> Phosphatidylserine (homo sapiens) [cytoplasm]
- Dehydroascorbate transport (uniport) (DHAAt1r): L-dehydroascorbic acid [extracellular region] <=> L-dehydroascorbic acid [cytoplasm]. Genes: SLC2A4 or SLC2A1 or SLC2A3
- D-fructose transport in via uniport (FRUt1r): beta-D-fructose [extracellular region] <=> beta-D-fructose [cytoplasm]. Genes: SLC2A11 or SLC2A2 or SLC2A5 or SLC2A7 or SLC2A8
- Glucosamine transport (uniport) (GAMt1r): beta-D-glucosamine [extracellular region] <=> beta-D-glucosamine [cytoplasm]. Genes: SLC2A4 or SLC2A1 or SLC2A2
- Galactosamine Import (GALAMtr): D-galactosamine [extracellular region] <=> D-galactosamine [cytoplasm]
- N-Acetylgalactosamine Export (ACGALtr): N-acetyl-D-galactosamine [cytoplasm] => N-acetyl-D-galactosamine [extracellular region]
- N-acetyl-galactosamine intracellular transport (ACGALtlg): N-acetyl-D-galactosamine [Golgi apparatus] <=> N-acetyl-D-galactosamine [cytoplasm]
- N-acetyl-galactosamine lysosomal efflux (ACGALtly): N-acetyl-D-galactosamine [lysosome] => N-acetyl-D-galactosamine [cytoplasm]
- Transport Reaction (r0909): N-acetyl-D-glucosamine [endoplasmic reticulum] <=> N-acetyl-D-glucosamine [lysosome]
- Postulated transport reaction (r0908): N-acetyl-D-glucosamine [endoplasmic reticulum] <=> N-acetyl-D-glucosamine [cytoplasm]
- N-acetyl-glucosamine lysosomal efflux (ACGAMtly): N-acetyl-D-glucosamine [lysosome] => N-acetyl-D-glucosamine [cytoplasm]
- Glucose transport via sodium symport (GLCt4): D-glucose [extracellular region] + Na(+) [extracellular region] <=> D-glucose [cytoplasm] + Na(+) [cytoplasm]. Genes: SLC5A2 or SLC5A3 or SLC5A11 or SLC5A9 or SLC5A10 or SLC5A12
- Na+/glutamate symport (GLUt4): Na(+) [extracellular region] + L-glutamate [extracellular region] => Na(+) [cytoplasm] + L-glutamate [cytoplasm]. Genes: SLC38A3
- Major Facilitator(MFS) (r2472): sn-glycerol 3-phosphate [cytoplasm] + phosphate [mitochondrion] => sn-glycerol 3-phosphate [mitochondrion] + phosphate [cytoplasm]. Genes: SLC37A1
- Heme Transport by ABCg2 (PHEMEABCte): heme b [cytoplasm] + ATP [cytoplasm] + H2O [cytoplasm] => ADP [cytoplasm] + heme b [extracellular region] + H(+) [cytoplasm] + phosphate [cytoplasm]. Genes: ABCG2
- L-isoleucine transport in via sodium symport (ILEt4): L-isoleucine [extracellular region] + Na(+) [extracellular region] => L-isoleucine [cytoplasm] + Na(+) [cytoplasm]. Genes: (ACE2 and SLC6A19) or (CLTRN and SLC6A19) or SLC6A14
- Lysine mitochondrial transport via ornithine carrier (LYStm): H(+) (translocated) [cytoplasm] + L-lysine [mitochondrion] <=> H(+) (translocated) [mitochondrion] + L-lysine [cytoplasm]. Genes: SLC25A2 or SLC25A15
- Malate exchange, diffusion (MALt): (S)-malate [extracellular region] <=> (S)-malate [cytoplasm]
- Transport reaction for malate (MAL_Ltx): (S)-malate [peroxisome] <=> (S)-malate [cytoplasm]
- L-sulfolactate transport (cytosol to extracellular) (SLDt): (2S)-3-sulfolactate [cytoplasm] => (2S)-3-sulfolactate [extracellular region]
- Passive Diffusion into Extracellular Space (SPHGNSte): sphing-4-enine [extracellular region] <=> sphing-4-enine [cytoplasm]
- Sphingosine intracellular transport (SPHINGStr): sphing-4-enine [endoplasmic reticulum] <=> sphing-4-enine [cytoplasm]
- Sphingosine Intracellular Transport (SPHINGStg): sphing-4-enine [Golgi apparatus] <=> sphing-4-enine [cytoplasm]
- Sphingosine intracellular transport (SPHINGStl): sphing-4-enine [lysosome] <=> sphing-4-enine [cytoplasm]
- Sphingosine Intracellular Transport (SPHINGStn): sphing-4-enine [cytoplasm] <=> sphing-4-enine [nucleus]
- D-tagatose uptake via diffusion (TAGAT_Dt): keto-D-tagatose [extracellular region] => keto-D-tagatose [cytoplasm]
- Thymine reversible transport via facilated diffusion (THYMt): thymine [extracellular region] <=> thymine [cytoplasm]. Genes: SLC29A2
- Postulated transport reaction (r0921): thymine [cytoplasm] => thymine [mitochondrion]
- L-tyrosine transport (TYRt): L-tyrosine [extracellular region] <=> L-tyrosine [cytoplasm]. Genes: SLC16A10
- Vesicular transport (r1078): L-tyrosine [cytoplasm] => L-tyrosine [mitochondrion]
- Uracil transport via facilated diffusion (URAt): uracil [extracellular region] <=> uracil [cytoplasm]. Genes: SLC29A2
- Glucuronate transport into lysososme (GLCURtly): H(+) (translocated) [lysosome] + D-glucuronate [lysosome] <=> H(+) (translocated) [cytoplasm] + D-glucuronate [cytoplasm]. Genes: SLC17A5
- Assumed Passive Diffusion into Extracellular Space (12PPDRte): (R)-Propane-1,2-diol [extracellular region] <=> (R)-Propane-1,2-diol [cytoplasm]
- D lactate transport via proton symport (D_LACt2): H(+) (translocated) [extracellular region] + (R)-lactate [extracellular region] <=> H(+) (translocated) [cytoplasm] + (R)-lactate [cytoplasm]. Genes: SLC16A1 or SLC16A7 or SLC16A8 or SLC16A3
- D lactate transport mitochondrial (D_LACtm): H(+) (translocated) [cytoplasm] + (R)-lactate [cytoplasm] <=> H(+) (translocated) [mitochondrion] + (R)-lactate [mitochondrion]. Genes: SLC16A1
- L-ascorbate transport via facilitated diffusion (ASCBt): L-ascorbate [extracellular region] <=> L-ascorbate [cytoplasm]
- Assumed Passive Diffusion into Extracellular Space (XYLULte): L-xylulose [extracellular region] <=> L-xylulose [cytoplasm]
- Transport of 2-Stearoylglycerophosphocholine, Vescicular (PCHOL2STE_HSt1e): 2-Stearoylglycerophosphocholine [extracellular region] => 2-Stearoylglycerophosphocholine [cytoplasm]
- Transport by Glut-5 Transporter into Extracellular Space (GLCRt1): D-glucarate [extracellular region] <=> D-glucarate [cytoplasm]. Genes: SLC2A5
- L-tryptophan transport (TRPt): L-tryptophan [extracellular region] <=> L-tryptophan [cytoplasm]. Genes: SLC16A10 or SLC36A4
- HMR 7906 (HMR_7906): 7,8-dihydroneopterin [extracellular region] <=> 7,8-dihydroneopterin [cytoplasm]
- Active transport (r0881): acetate [extracellular region] + Na(+) [extracellular region] => acetate [cytoplasm] + Na(+) [cytoplasm]
- Acetate transport peroxisomal (ACtp): acetate [peroxisome] <=> acetate [cytoplasm]
- Acetate transport, Golgi apparatus (ACtg): acetate [Golgi apparatus] <=> acetate [cytoplasm]
- Transport of 1-Oleoylglycerophosphocholine (Delta 9), Vescicular (PCHOLOLE_HSt1e): 1-(9Z-octadecenoyl)-sn-glycero-3-phosphocholine [extracellular region] => 1-(9Z-octadecenoyl)-sn-glycero-3-phosphocholine [cytoplasm]
- Transport of 1-Palmitoylglycerophosphocholine, Vescicular (PEPALM_HSt1e): 1-hexadecanoyl-sn-glycero-3-phosphocholine [extracellular region] => 1-hexadecanoyl-sn-glycero-3-phosphocholine [cytoplasm]
- Assumed Passive Diffusion into Extracellular Space (XYLUDte): D-xylulose [extracellular region] <=> D-xylulose [cytoplasm]
- LYStiDF (LYSt5r): L-lysine [extracellular region] => L-lysine [cytoplasm]. Genes: SLC7A1 or SLC7A2 or SLC7A3 or SLC38A4
- L-lysine transport, peroxisomal (irreversible) (LYStip): L-lysine [cytoplasm] => L-lysine [peroxisome]
- L-lysine transport, nuclear (LYStn): L-lysine [cytoplasm] <=> L-lysine [nucleus]
- 2 hydroxybutyrate cotransport with proton (2HBt2): H(+) (translocated) [extracellular region] + 2-hydroxybutanoate [extracellular region] <=> H(+) (translocated) [cytoplasm] + 2-hydroxybutanoate [cytoplasm]. Genes: SLC16A1 or SLC16A7 or SLC16A3
- 3mop reversible trasport (3MOPt): 3-methyl-2-oxopentanoate [extracellular region] <=> 3-methyl-2-oxopentanoate [cytoplasm]
- Transport of S-Adenosyl-L-Methionine, Paracellular Transport (AMETt): S-adenosyl-L-methionine [extracellular region] <=> S-adenosyl-L-methionine [cytoplasm]
- S-Adenosyl-L-methionine intracellular diffusion (AMETr): S-adenosyl-L-methionine [endoplasmic reticulum] <=> S-adenosyl-L-methionine [cytoplasm]
- S Adenosyl L methionine reversible transport mitochondrial (AMETtm): S-adenosyl-L-methionine [cytoplasm] <=> S-adenosyl-L-methionine [mitochondrion]
- Cytidine transport in via proton symport (CYTDt2): H(+) (translocated) [extracellular region] + cytidine [extracellular region] <=> H(+) (translocated) [cytoplasm] + cytidine [cytoplasm]. Genes: SLC28A3
- Lipid, flip-flop intracellular transport (FRDPtr): farnesyl diphosphate [endoplasmic reticulum] <=> farnesyl diphosphate [peroxisome]
- Transport of Farnesyl diphosphate into the endoplasmic reticulum (FRDPtcr): farnesyl diphosphate [endoplasmic reticulum] <=> farnesyl diphosphate [cytoplasm]
- Lipid, flip-flop intracellular transport (FRDPtc): farnesyl diphosphate [peroxisome] <=> farnesyl diphosphate [cytoplasm]
- L-leucine transport in via sodium symport (LEUt4): L-leucine [extracellular region] + Na(+) [extracellular region] => L-leucine [cytoplasm] + Na(+) [cytoplasm]. Genes: SLC7A1 or SLC7A2 or SLC7A3 or SLC3A2 or (ACE2 and SLC6A19) or (CLTRN and SLC6A19) or SLC38A1 or SLC38A4 or SLC6A14
- L-leucine transport via diffusion (LEUtec): L-leucine [extracellular region] <=> L-leucine [cytoplasm]. Genes: SLC43A1 or SLC43A2
- Leucine mitochondrial transport (LEUt5m): L-leucine [cytoplasm] <=> L-leucine [mitochondrion]
- Maltose transport (uniport) (MALTt1r): D-maltose [extracellular region] <=> D-maltose [cytoplasm]. Genes: SLC2A3
- HMR 8588 (HMR_8588): D-maltose [lysosome] <=> D-maltose [cytoplasm]
- Glucose 6-phosphate, inorganic phosphate antiport, endoplasmic reticular transport (G6Pt6er): D-glucose 6-phosphate [cytoplasm] + phosphate [endoplasmic reticulum] => D-glucose 6-phosphate [endoplasmic reticulum] + phosphate [cytoplasm]. Genes: 2542_AT1
- Glucose transport via membrane vesicle (GLCMter): D-glucose [endoplasmic reticulum] => D-glucose [extracellular region]
- Glucose transport uniport (GLCt1): D-glucose [extracellular region] <=> D-glucose [cytoplasm]. Genes: SLC2A4 or SLC2A10 or SLC2A11 or SLC2A12 or SLC2A14 or SLC2A1 or SLC2A2 or SLC2A3 or SLC2A6 or SLC2A7 or SLC2A9 or SLC2A8
- Glucose transport, endoplasmic reticulum (GLCter): D-glucose [endoplasmic reticulum] <=> D-glucose [cytoplasm]
- Glucose transport, Golgi apparatus (GLCtg): D-glucose [Golgi apparatus] <=> D-glucose [cytoplasm]. Genes: SLC2A1
- Glucose efflux from lysosome (GLCtly): D-glucose [lysosome] => D-glucose [cytoplasm]
- 11-deoxycortisol intracellular transport (11DOCRTSLtr): 11-deoxycortisol [endoplasmic reticulum] <=> 11-deoxycortisol [cytoplasm]
- 11-deoxycortisol intracellular transport (11DOCRTSLtm): 11-deoxycortisol [cytoplasm] <=> 11-deoxycortisol [mitochondrion]
- Allantoin irreversible uniport (ALLTNti): allantoin [extracellular region] <=> allantoin [cytoplasm]
- Diffusion of aspartate into blood (ASPte): L-aspartate [cytoplasm] => L-aspartate [extracellular region]
- Choline uniport (CHOLtu): choline [extracellular region] <=> choline [cytoplasm]. Genes: SLC22A5 or SLC22A2
- Choline intracellular transport (CHOLtr): choline [endoplasmic reticulum] <=> choline [cytoplasm]
- Choline intracellular transport (CHOLtg): choline [Golgi apparatus] <=> choline [cytoplasm]
- Choline transport via diffusion (cytosol to mitochondria) (CHLtm): choline [cytoplasm] <=> choline [mitochondrion]
- Choline transport, nuclear through pores (CHOLtn): choline [cytoplasm] <=> choline [nucleus]
- Transport of Cystine (CYST_Ltr): L,L-cystathionine [extracellular region] <=> L,L-cystathionine [cytoplasm]
- 5-glutamyl-10FTHF transport, lysosomal (10FTHF5GLUtl): 10-formyltetrahydrofolate-[Glu](5) [cytoplasm] => 10-formyltetrahydrofolate-[Glu](5) [lysosome]
- 5-glutamyl-10FTHF transport, mitochondrial (10FTHF5GLUtm): 10-formyltetrahydrofolate-[Glu](5) [mitochondrion] => 10-formyltetrahydrofolate-[Glu](5) [cytoplasm]
- 6-glutamyl-10FTHF transport, lysosomal (10FTHF6GLUtl): 10-formyltetrahydrofolate-[Glu](6) [cytoplasm] => 10-formyltetrahydrofolate-[Glu](6) [lysosome]
- 6-glutamyl-10FTHF transport, mitochondrial (10FTHF6GLUtm): 10-formyltetrahydrofolate-[Glu](6) [mitochondrion] => 10-formyltetrahydrofolate-[Glu](6) [cytoplasm]
- 7-glutamyl-10FTHF transport, lysosomal (10FTHF7GLUtl): 10-formyltetrahydrofolate-[Glu](7) [cytoplasm] => 10-formyltetrahydrofolate-[Glu](7) [lysosome]
- 7-glutamyl-10FTHF transport, mitochondrial (10FTHF7GLUtm): 10-formyltetrahydrofolate-[Glu](7) [mitochondrion] => 10-formyltetrahydrofolate-[Glu](7) [cytoplasm]
- 10-Formyltetrahydrofolate lysosomal transport via diffusion (10FTHFtl): (6R)-10-formyltetrahydrofolate [lysosome] <=> (6R)-10-formyltetrahydrofolate [cytoplasm]
- 10-Formyltetrahydrofolate mitochondrial transport via diffusion (10FTHFtm): (6R)-10-formyltetrahydrofolate [cytoplasm] <=> (6R)-10-formyltetrahydrofolate [mitochondrion]

Group: transport reactions (part 19 of 22)
